alpha-Linolenic acid metabolism in unclassified Sutterella (metagenomic species pangenome msp_1056)
Subsystem of Gut microbiome atlas model msp_1056, a genome-scale metabolic model of unclassified Sutterella (metagenomic species pangenome msp_1056). It holds 3 reactions.
The model file names no subsystems; reactions are grouped by the subsystem or pathway that their identifiers have in BiGG, VMH, KEGG or MetaCyc, so a group may be only a fragment of its pathway.

1. rxn07679, EC 4.2.1.17, 4.2.1.74
   H2O + trans-2-Enoyl-OPC8-CoA → 3-Hydroxy-OPC8-CoA  (cytosol)

2. rxn07683, EC 4.2.1.17, 4.2.1.74
   H2O + trans-2-Enoyl-OPC6-CoA → 3-Hydroxy-OPC6-CoA  (cytosol)

3. rxn07687, EC 4.2.1.17, 4.2.1.74
   H2O + trans-2-Enoyl-OPC4-CoA → 3-Hydroxy-OPC4-CoA  (cytosol)